Organism: Rattus norvegicus (translated from human by orthology)
Evidence: text mining, prediction, high-throughput screens or automatic expansion of pathway diagrams; not curated as such by hand

Text-mined or predicted regulation:
1. Phosphorylation at Ser712 by Ppp1r1b [REACH, Sparser; PMID 26639316]

Target: Add2
Identifier: Q05764
Protein name: Beta-adducin